MapMan bin: RNA processing > organelle machinery > RNA modification > C-to-U RNA editing > PPR-type RNA editing factor activities > RNA editing factor (MEF7)
Species: Solanum tuberosum
Database: MapMan bin assignment (PLAZA 5.0)
Identifier: 16.11.3.3.4.5
Parent bin: RNA processing > organelle machinery > RNA modification > C-to-U RNA editing > PPR-type RNA editing factor activities

Genes assigned to this bin (1):
- LOC102595258 (putative pentatricopeptide repeat-containing protein At5g09950)
